# Carbohydrate metabolism > nucleotide sugar biosynthesis > UDP-N-acetylglucosamine biosynthesis

Organism: Zea mays
Source: MapMan bin assignment (MapMan store resource 537)

Carbohydrate metabolism > nucleotide sugar biosynthesis > UDP-N-acetylglucosamine biosynthesis > de novo biosynthesis (8):
LOC100279878, LOC100282551, LOC100283428, LOC100383496, LOC103633441, LOC103646577, LOC103649574, Zm00001d009984

Carbohydrate metabolism > nucleotide sugar biosynthesis > UDP-N-acetylglucosamine biosynthesis > salvage biosynthesis (3):
LOC103644041, LOC100283486, LOC100285773

Identifier: 3.13.9
Parent bin: Carbohydrate metabolism > nucleotide sugar biosynthesis
Child terms with annotated genes: Carbohydrate metabolism > nucleotide sugar biosynthesis > UDP-N-acetylglucosamine biosynthesis > de novo biosynthesis (8); Carbohydrate metabolism > nucleotide sugar biosynthesis > UDP-N-acetylglucosamine biosynthesis > salvage biosynthesis (3)
